Organism: Castanea mollissima
Source: PlantRegMap (part 21 of 24)

Genes with the motif in their promoter, continued:
g63005, g11990, g6300, g67696, maker-scaffold02845-snap-gene-0.32, g50952, maker-scaffold02695-augustus-gene-0.27, g45240, g11685, g46832, maker-scaffold01089-augustus-gene-0.38, maker-scaffold02656-snap-gene-0.18, g59961, g22943, maker-scaffold07919-snap-gene-0.11, g4681, snap_masked-scaffold03542-abinit-gene-0.8, g18452, maker-scaffold15249-augustus-gene-0.2, g56905, g55308, g43474, g34851, g2365, g30117,
g32411, g52662, g54159, augustus_masked-scaffold04651-abinit-gene-0.1, g14177, g13138, g70566, g1095, maker-scaffold02448-snap-gene-0.26, g37131, maker-scaffold04665-augustus-gene-0.12, g3921, g40588, g74650, snap_masked-scaffold15037-abinit-gene-0.2, g30687, g54517, maker-scaffold05730-snap-gene-0.20, g21124, g16176, g1761, g12801, maker-scaffold02434-snap-gene-0.29, augustus_masked-scaffold04812-abinit-gene-0.0, augustus_masked-scaffold12425-abinit-gene-0.1,
g72246, snap_masked-scaffold00529-abinit-gene-0.16, g28403, g6949, maker-scaffold12320-augustus-gene-0.18, g2852, g30297, g58166, augustus_masked-scaffold12006-abinit-gene-0.1, maker-scaffold04233-augustus-gene-0.17, maker-scaffold00581-augustus-gene-0.25, g18221, g57802, g25500, augustus_masked-scaffold00416-abinit-gene-1.9, augustus_masked-scaffold11124-abinit-gene-0.1, g66998, augustus_masked-scaffold15662-abinit-gene-0.0, g9029, g58787, g51888, augustus_masked-scaffold17335-abinit-gene-0.0, g14898, g47395, maker-scaffold00895-augustus-gene-0.32,
g14680, g44356, g70185, maker-scaffold05134-augustus-gene-0.15, g61673, maker-scaffold02642-snap-gene-0.29, augustus_masked-scaffold05648-abinit-gene-0.0, g46002, g30848, g72275, maker-scaffold02285-augustus-gene-0.24, maker-scaffold00071-snap-gene-1.38, g39218, g34676, augustus_masked-scaffold24977-abinit-gene-0.0, maker-scaffold03204-snap-gene-0.17, augustus_masked-scaffold33255-abinit-gene-0.0, g1292, g45609, g25028, g21889, g15716, augustus_masked-scaffold08473-abinit-gene-0.3, g23488, g35457,
g9176, g18007, g27567, maker-scaffold01816-snap-gene-0.21, g51367, maker-scaffold06276-augustus-gene-0.9, g36889, maker-scaffold00448-snap-gene-0.55, g11158, g15263, maker-scaffold13859-snap-gene-0.7, g26886, g15492, g5233, maker-scaffold01527-augustus-gene-0.27, maker-scaffold12206-augustus-gene-0.5, g29294, g51235, maker-scaffold16931-augustus-gene-0.3, g715, g694, g53458, maker-scaffold01601-augustus-gene-0.35, g33779, g30573,
g36767, g29220, augustus_masked-scaffold00900-abinit-gene-0.11, snap_masked-scaffold14395-abinit-gene-0.3, g1928, g63530, g35518, g37594, augustus_masked-scaffold12280-abinit-gene-0.3, snap_masked-scaffold05972-abinit-gene-0.7, augustus_masked-scaffold02528-abinit-gene-0.12, maker-scaffold12172-augustus-gene-0.7, g9864, maker-scaffold08722-augustus-gene-0.6, maker-scaffold01655-augustus-gene-0.19, snap_masked-scaffold01602-abinit-gene-0.13, g37207, g52054, augustus_masked-scaffold04983-abinit-gene-0.5, snap_masked-scaffold00832-abinit-gene-0.24, maker-scaffold01051-snap-gene-0.42, g25789, g75489, g25172, g32628,
snap_masked-scaffold00117-abinit-gene-0.14, g39132, g30521, maker-scaffold00024-snap-gene-1.54, augustus_masked-scaffold00052-abinit-gene-1.2, g5894, g76000, g47385, g11856, g16200, g45758, g19504, maker-scaffold11515-snap-gene-0.4, maker-scaffold03483-snap-gene-0.24, g48608, augustus_masked-scaffold08685-abinit-gene-0.2, maker-scaffold01426-augustus-gene-0.31, g4936, g72426, maker-scaffold06854-augustus-gene-0.0, g1447, maker-scaffold02556-snap-gene-0.16, g27912, g8073, maker-scaffold02203-augustus-gene-0.25,
g45507, maker-scaffold02687-augustus-gene-0.23, g33393, maker-scaffold01114-augustus-gene-0.24, g15865, g30453, g39314, g15719, maker-scaffold01415-snap-gene-0.30, g34567, g39326, g17878, augustus_masked-scaffold11542-abinit-gene-0.2, g54242, g30295, g59719, g5100, g39977, g29296, g50004, g15200, maker-scaffold05999-snap-gene-0.16, g39257, g7658, g58899,
maker-scaffold04555-augustus-gene-0.11, g25464, augustus_masked-scaffold12144-abinit-gene-0.1, g59277, g35520, g3384, augustus_masked-scaffold03067-abinit-gene-0.11, g12884, g11667, g31718, g54318, maker-scaffold02362-snap-gene-0.28, g24084, g33534, augustus_masked-scaffold04236-abinit-gene-0.0, augustus_masked-scaffold02276-abinit-gene-0.3, augustus_masked-scaffold00175-abinit-gene-0.8, g7107, g61018, g41859, g62722, augustus_masked-scaffold08273-abinit-gene-0.1, g9047, g9674, g22889,
g44587, maker-scaffold01430-snap-gene-0.49, g25703, augustus_masked-scaffold00633-abinit-gene-0.3, maker-scaffold00937-snap-gene-0.36, g18586, g64690, g30972, augustus_masked-scaffold07276-abinit-gene-0.0, g45131, g48147, augustus_masked-scaffold10687-abinit-gene-0.0, maker-scaffold10819-augustus-gene-0.12, augustus_masked-scaffold01919-abinit-gene-0.8, g35683, augustus_masked-scaffold03385-abinit-gene-0.2, g63734, maker-scaffold19321-augustus-gene-0.2, maker-scaffold09331-snap-gene-0.15, maker-scaffold09525-snap-gene-0.9, g37274, maker-scaffold08594-snap-gene-0.10, g9167, maker-scaffold07461-augustus-gene-0.15, g46967,
maker-scaffold01125-augustus-gene-0.51, g31511, g57015, maker-scaffold19423-augustus-gene-0.3, maker-scaffold11639-snap-gene-0.11, g19373, g12931, g51168, g63632, g39437, maker-scaffold07568-augustus-gene-0.16, g19067, augustus_masked-scaffold01232-abinit-gene-0.6, maker-scaffold07797-snap-gene-0.9, g5104, snap_masked-scaffold11056-abinit-gene-0.9, maker-scaffold23830-snap-gene-0.1, g13854, g61088, maker-scaffold04821-snap-gene-0.21, g52063, g6708, maker-scaffold00209-snap-gene-1.35, g1593, maker-scaffold01594-augustus-gene-0.20,
maker-scaffold01507-augustus-gene-0.29, augustus_masked-scaffold01970-abinit-gene-0.14, g30078, augustus_masked-scaffold10431-abinit-gene-0.3, g26804, maker-scaffold01265-snap-gene-0.37, g10274, g23553, g34743, g9372, augustus_masked-scaffold02423-abinit-gene-0.3, g17876, maker-scaffold04677-snap-gene-0.10, augustus_masked-scaffold08630-abinit-gene-0.2, g32788, g36821, g4832, g67418, augustus_masked-scaffold00363-abinit-gene-1.2, augustus_masked-scaffold01138-abinit-gene-0.3, g14242, g63146, g51336, g56517, g60323,
maker-scaffold11670-snap-gene-0.5, g669, g39965, g63766, augustus_masked-scaffold02698-abinit-gene-0.4, augustus_masked-scaffold01748-abinit-gene-0.5, g46491, g67347, g51543, g58253, g57258, augustus_masked-scaffold11454-abinit-gene-0.0, g11515, g9612, g6091, g69580, g57291, g46531, g56632, g42245, g59974, maker-scaffold09066-snap-gene-0.11, g36455, g30683, g50197,
maker-scaffold04746-snap-gene-0.22, maker-scaffold07053-augustus-gene-0.16, g61940, g69012, g66626, g46788, maker-scaffold00244-augustus-gene-0.37, maker-scaffold06197-augustus-gene-0.7, g33881, g60814, g9435, g56168, g17059, g47538, g50149, g44861, g35296, maker-scaffold00011-augustus-gene-0.24, augustus_masked-scaffold00932-abinit-gene-0.22, g8857, g47735, g78196, g11721, g40634, maker-scaffold01230-augustus-gene-0.21,
g55489, g18931, g46103, g27236, g66093, g58323, g53891, maker-scaffold00907-augustus-gene-0.44, g8325, g3349, g13325, augustus_masked-scaffold04825-abinit-gene-0.4, g8022, g11203, augustus_masked-scaffold00258-abinit-gene-1.0, maker-scaffold07089-snap-gene-0.23, maker-scaffold01065-augustus-gene-0.42, g54629, augustus_masked-scaffold04938-abinit-gene-0.1, maker-scaffold19606-snap-gene-0.4, maker-scaffold00868-snap-gene-0.34, g37735, g49841, g29735, maker-scaffold08678-augustus-gene-0.11,
snap_masked-scaffold05766-abinit-gene-0.3, maker-scaffold00054-snap-gene-1.48, g66033, g49570, augustus_masked-scaffold01602-abinit-gene-0.0, g31797, augustus_masked-scaffold06968-abinit-gene-0.5, g37551, g13372, g35341, maker-scaffold01813-augustus-gene-0.30, g60235, maker-scaffold18696-snap-gene-0.4, augustus_masked-scaffold04809-abinit-gene-0.4, augustus_masked-scaffold00389-abinit-gene-0.1, snap_masked-scaffold14059-abinit-gene-0.3, maker-scaffold06469-augustus-gene-0.10, g52834, g48843, g27816, g54881, g10714, g75260, g44448, g26667,
g13595, g68305, g25344, g36475, g32478, augustus_masked-scaffold00068-abinit-gene-1.11, g29704, augustus_masked-scaffold03740-abinit-gene-0.3, g49280, maker-scaffold00570-snap-gene-0.29, maker-scaffold09208-snap-gene-0.14, g55940, g19826, g67702, g64363, g2432, g59964, g44570, g13252, g51073, g50084, maker-scaffold20019-snap-gene-0.1, g17398, g18645, maker-scaffold01515-snap-gene-0.30,
g16910, g58789, g28648, maker-scaffold03995-augustus-gene-0.12, g7050, g16755, maker-scaffold00212-snap-gene-0.44, g48684, maker-scaffold05781-augustus-gene-0.17, augustus_masked-scaffold37781-abinit-gene-0.0, maker-scaffold06260-snap-gene-0.10, g13507, augustus_masked-scaffold03758-abinit-gene-0.10, g62652, maker-scaffold27285-snap-gene-0.4, snap_masked-scaffold06424-abinit-gene-0.8, g62781, g36231, maker-scaffold05897-augustus-gene-0.11, g41806, g41338, g2943, g5353, g41289, augustus_masked-scaffold00121-abinit-gene-1.0,
g42205, g14132, g34589, g57461, augustus_masked-scaffold00058-abinit-gene-0.16, g55955, g52354, g73086, g6001, g13237, g50265, augustus_masked-scaffold00009-abinit-gene-1.2, g39092, g69962, maker-scaffold02169-augustus-gene-0.32, g58048, g110, maker-scaffold05517-snap-gene-0.17, g57437, g33848, g55662, maker-scaffold03365-snap-gene-0.23, maker-scaffold08739-augustus-gene-0.11, maker-scaffold03398-augustus-gene-0.23, maker-scaffold00307-snap-gene-0.47,
g68578, maker-scaffold03299-snap-gene-0.26, maker-scaffold15613-snap-gene-0.6, snap_masked-scaffold00239-abinit-gene-0.17, g30659, g72725, g38401, maker-scaffold03688-snap-gene-0.20, augustus_masked-scaffold01362-abinit-gene-0.1, g50684, maker-scaffold06108-augustus-gene-0.11, g51528, maker-scaffold03353-augustus-gene-0.14, maker-scaffold15633-snap-gene-0.3, snap_masked-scaffold05200-abinit-gene-0.6, g56072, g23580, maker-scaffold06119-augustus-gene-0.15, g48892, g31094, maker-scaffold03483-augustus-gene-0.17, g15941, maker-scaffold00604-augustus-gene-0.41, g2222, g29217,
maker-scaffold00642-snap-gene-0.54, maker-scaffold03450-augustus-gene-0.18, g11977, g35916, g1832, g17509, g14137, g39517, g12850, g45050, g74111, maker-scaffold04784-augustus-gene-0.13, maker-scaffold09880-snap-gene-0.6, g62653, g26952, g52601, maker-scaffold02580-snap-gene-0.34, g14999, maker-scaffold08297-augustus-gene-0.5, maker-scaffold00073-augustus-gene-0.22, augustus_masked-scaffold02184-abinit-gene-0.5, maker-scaffold08580-snap-gene-0.12, g67400, g65976, g45740,
g73415, g15303, g36498, g5174, augustus_masked-scaffold12491-abinit-gene-0.1, maker-scaffold14452-augustus-gene-0.3, augustus_masked-scaffold00619-abinit-gene-0.8, g6814, g79305, g24655, maker-scaffold06641-augustus-gene-0.10, maker-scaffold00550-snap-gene-1.7, augustus_masked-scaffold05791-abinit-gene-0.4, maker-scaffold03488-snap-gene-0.25, maker-scaffold07387-snap-gene-0.17, g7792, maker-scaffold24938-snap-gene-0.5, maker-scaffold11745-augustus-gene-0.3, g49176, g74098, augustus_masked-scaffold10950-abinit-gene-0.0, g45116, maker-scaffold15486-augustus-gene-0.3, g53136, augustus_masked-scaffold01432-abinit-gene-0.14,
g23442, maker-scaffold35214-snap-gene-0.4, g66973, g14804, g50623, maker-scaffold01714-snap-gene-0.38, g69379, g62242, g3303, g17935, g4994, g25229, maker-scaffold04284-snap-gene-0.21, g5165, g45372, g44943, maker-scaffold00580-snap-gene-0.32, g23871, g41270, g28333, maker-scaffold22198-snap-gene-0.3, g56308, augustus_masked-scaffold07868-abinit-gene-0.0, g3566, augustus_masked-scaffold07233-abinit-gene-0.0,
maker-scaffold07316-snap-gene-0.17, g5289, g48301, maker-scaffold01457-snap-gene-0.47, maker-scaffold02961-snap-gene-0.26, g12048, maker-scaffold04120-augustus-gene-0.22, g9849, g35628, maker-scaffold20962-snap-gene-0.3, g9863, g63471, maker-scaffold07142-augustus-gene-0.10, maker-scaffold00870-snap-gene-0.38, g4462, g48421, g9074, g15144, g42747, g35072, augustus_masked-scaffold04082-abinit-gene-0.6, g9347, g15734, g62799, maker-scaffold03427-augustus-gene-0.14,
g45099, maker-scaffold00091-augustus-gene-1.38, augustus_masked-scaffold03273-abinit-gene-0.2, g16310, maker-scaffold04528-snap-gene-0.14, g69911, maker-scaffold02981-snap-gene-0.26, g25625, maker-scaffold04945-augustus-gene-0.14, maker-scaffold03187-snap-gene-0.16, g46414, g4538, g14857, g38821, g55470, maker-scaffold03063-snap-gene-0.19, augustus_masked-scaffold01652-abinit-gene-0.2, g37564, maker-scaffold02744-snap-gene-0.23, g78332, maker-scaffold12360-augustus-gene-0.13, augustus_masked-scaffold00326-abinit-gene-0.7, maker-scaffold00011-snap-gene-0.30, maker-scaffold03163-snap-gene-0.18, g3645,
g39463, maker-scaffold10731-augustus-gene-0.8, maker-scaffold08026-snap-gene-0.14, maker-scaffold01190-snap-gene-0.35, g5750, g8024, g61573, g36328, g39607, maker-scaffold08404-snap-gene-0.14, augustus_masked-scaffold00226-abinit-gene-0.10, g26467, g10693, g11882, g5082, maker-scaffold03114-snap-gene-0.15, maker-scaffold00958-augustus-gene-0.28, augustus_masked-scaffold03409-abinit-gene-0.1, augustus_masked-scaffold01149-abinit-gene-0.11, maker-scaffold02001-augustus-gene-0.16, augustus_masked-scaffold00021-abinit-gene-1.2, augustus_masked-scaffold02133-abinit-gene-0.6, augustus_masked-scaffold02264-abinit-gene-0.7, g21181, g3268,
g21742, g564, g43708, g69641, g65113, maker-scaffold00828-snap-gene-0.36, g8489, g36944, g36292, augustus_masked-scaffold06700-abinit-gene-0.1, g43894, g138, g18411, g18294, maker-scaffold04746-snap-gene-0.21, maker-scaffold05655-augustus-gene-0.10, augustus_masked-scaffold01620-abinit-gene-0.4, maker-scaffold06382-augustus-gene-0.14, maker-scaffold10170-snap-gene-0.6, g28422, g20871, g11197, maker-scaffold08356-augustus-gene-0.8, augustus_masked-scaffold16805-abinit-gene-0.0, g19849,
g18071, g70701, g21526, augustus_masked-scaffold08765-abinit-gene-0.0, maker-scaffold20624-augustus-gene-0.4, g70173, augustus_masked-scaffold01767-abinit-gene-0.6, g28556, g52053, g77825, augustus_masked-scaffold06094-abinit-gene-0.5, g38388, maker-scaffold00412-snap-gene-0.37, g74581, g64121, augustus_masked-scaffold10381-abinit-gene-0.2, maker-scaffold00877-augustus-gene-0.32, g1318, augustus_masked-scaffold00230-abinit-gene-0.11, maker-scaffold08344-augustus-gene-0.9, maker-scaffold21994-augustus-gene-0.6, maker-scaffold05767-augustus-gene-0.18, g62840, maker-scaffold00432-augustus-gene-0.33, g49972,
g11028, g8415, augustus_masked-scaffold04299-abinit-gene-0.3, augustus_masked-scaffold02472-abinit-gene-0.7, g14089, maker-scaffold09919-augustus-gene-0.10, g43731, g23797, g44461, maker-scaffold07010-augustus-gene-0.16, g15383, maker-scaffold08349-augustus-gene-0.6, g75278, g37041, augustus_masked-scaffold00438-abinit-gene-1.2, g14085, g63814, g42108, g17030, g38886, g6095, maker-scaffold06188-augustus-gene-0.19, g75932, snap_masked-scaffold06233-abinit-gene-0.5, augustus_masked-scaffold00084-abinit-gene-1.15,
maker-scaffold01342-augustus-gene-0.30, snap_masked-scaffold10059-abinit-gene-0.6, g56236, g26481, g60626, g52643, g41107, maker-scaffold15040-snap-gene-0.7, g23659, g49607, augustus_masked-scaffold12311-abinit-gene-0.0, g1392, g24184, maker-scaffold01537-augustus-gene-0.26, maker-scaffold01232-snap-gene-0.27, g28143, augustus_masked-scaffold00604-abinit-gene-0.4, g28176, g58294, maker-scaffold02115-augustus-gene-0.15, g63384, g16918, g45709, g12344, g18776,
g58417, g39377, maker-scaffold14644-snap-gene-0.14, maker-scaffold00278-augustus-gene-0.36, g5680, maker-scaffold06026-snap-gene-0.14, maker-scaffold02564-augustus-gene-0.13, g39954, maker-scaffold22544-augustus-gene-0.2, maker-scaffold21677-snap-gene-0.4, maker-scaffold19179-snap-gene-0.5, augustus_masked-scaffold01146-abinit-gene-0.16, maker-scaffold05139-augustus-gene-0.5, g64411, maker-scaffold25359-snap-gene-0.4, g46403, g32870, g3241, g28099, g34148, g49064, g41836, g60322, g35985, augustus_masked-scaffold01616-abinit-gene-0.4,
g42782, augustus_masked-scaffold12258-abinit-gene-0.2, augustus_masked-scaffold07082-abinit-gene-0.0, g63908, g21974, g31922, maker-scaffold03407-augustus-gene-0.22, g25751, g32919, maker-scaffold02388-snap-gene-0.30, g40151, g59768, g65262, augustus_masked-scaffold19038-abinit-gene-0.0, g27255, g38770, g37582, g56697, augustus_masked-scaffold16065-abinit-gene-0.0, augustus_masked-scaffold04017-abinit-gene-0.5, g12742, g71033, augustus_masked-scaffold01161-abinit-gene-0.4, g51737, g20962,
maker-scaffold02932-snap-gene-0.18, g28843, augustus_masked-scaffold15532-abinit-gene-0.1, g34246, g1649, g2968, g71905, g34979, maker-scaffold02349-snap-gene-0.22, g37043, g17399, g32532, g24856, g70713, g40576, g49065, maker-scaffold06319-augustus-gene-0.3, g14458, g66528, maker-scaffold04901-snap-gene-0.18, augustus_masked-scaffold00150-abinit-gene-0.8, snap_masked-scaffold14421-abinit-gene-0.2, g63258, g61361, g20465,
g57097, maker-scaffold23143-augustus-gene-0.3, maker-scaffold00767-snap-gene-0.29, maker-scaffold06091-snap-gene-0.13, augustus_masked-scaffold15004-abinit-gene-0.0, g14027, g37795, g52561, g46040, augustus_masked-scaffold05300-abinit-gene-0.3, g12981, g52810, g39482, g70729, g14640, g19054, g64246, maker-scaffold00479-snap-gene-0.43, g50611, g7714, maker-scaffold10521-augustus-gene-0.8, g55950, g47566, g73264, snap_masked-scaffold18865-abinit-gene-0.1,
g44574, augustus_masked-scaffold18279-abinit-gene-0.1, maker-scaffold12846-snap-gene-0.6, maker-scaffold00672-augustus-gene-0.35, maker-scaffold00308-augustus-gene-0.46, maker-scaffold10708-augustus-gene-0.13, g77110, g46562, g34440, g6361, g48266, g10435, g57504, g8295, g13864, g43486, g14938, g7281, g12512, g18422, augustus_masked-scaffold00639-abinit-gene-0.12, g31398, maker-scaffold02374-augustus-gene-0.19, g50445, snap_masked-scaffold13606-abinit-gene-0.1,
maker-scaffold04666-snap-gene-0.8, g34490, augustus_masked-scaffold03581-abinit-gene-0.1, g55925, augustus_masked-scaffold00523-abinit-gene-0.8, g42955, g21841, g38784, g17278, g40177, maker-scaffold01787-snap-gene-0.22, g7615, maker-scaffold00158-snap-gene-1.52, maker-scaffold00765-snap-gene-0.29, g64290, maker-scaffold08584-augustus-gene-0.14, maker-scaffold00196-augustus-gene-1.25, g11885, augustus_masked-scaffold18027-abinit-gene-0.2, maker-scaffold07746-augustus-gene-0.11, g14016, g15915, g1932, g55194, g77396,
g23461, maker-scaffold01610-augustus-gene-0.39, g50379, augustus_masked-scaffold17511-abinit-gene-0.1, g15237, maker-scaffold02350-snap-gene-0.30, g58255, g34256, g40323, g25137, g41713, augustus_masked-scaffold01605-abinit-gene-0.11, maker-scaffold03509-augustus-gene-0.22, augustus_masked-scaffold13405-abinit-gene-0.0, snap_masked-scaffold00457-abinit-gene-1.5, g33199, g52748, g31184, g15290, g13037, g62408, g77533, g15751, g62220, g26193,
g17791, g38209, maker-scaffold06347-augustus-gene-0.16, g15729, g53916, maker-scaffold05100-augustus-gene-0.16, g3621, maker-scaffold01476-augustus-gene-0.31, g71377, augustus_masked-scaffold02749-abinit-gene-0.4, g43257, g29276, g16202, maker-scaffold01046-snap-gene-0.26, g24829, g11624, g20167, g9158, g37876, g8270, g40063, g67106, g51315, augustus_masked-scaffold01193-abinit-gene-0.6, g68464,
g38594, g21791, g48715, g24067, g52364, g51966, maker-scaffold02950-augustus-gene-0.25, snap_masked-scaffold14745-abinit-gene-0.3, g23184, g46893, snap_masked-scaffold27637-abinit-gene-0.1, maker-scaffold05557-augustus-gene-0.13, augustus_masked-scaffold01221-abinit-gene-0.6, maker-scaffold08276-snap-gene-0.20, g40207, g35637, augustus_masked-scaffold07060-abinit-gene-0.5, g31588, g21324, g59351, g29026, g47752, maker-scaffold12454-augustus-gene-0.10, maker-scaffold12299-augustus-gene-0.6, snap_masked-scaffold31194-abinit-gene-0.3,
g67362, g15624, maker-scaffold03172-augustus-gene-0.20, g2285, maker-scaffold01223-augustus-gene-0.29, g14632, g14422, g43339, maker-scaffold00058-augustus-gene-1.28, g18711, maker-scaffold02022-augustus-gene-0.19, g12535, maker-scaffold12517-augustus-gene-0.5, g17941, augustus_masked-scaffold14460-abinit-gene-0.0, g71185, g61022, g15362, g41417, g12297, augustus_masked-scaffold14787-abinit-gene-0.0, g10113, g30601, maker-scaffold03847-snap-gene-0.24, g62586,
augustus_masked-scaffold00236-abinit-gene-1.7, maker-scaffold01737-snap-gene-0.29, g64355, g35748, maker-scaffold05228-augustus-gene-0.14, maker-scaffold10418-augustus-gene-0.4, augustus_masked-scaffold03083-abinit-gene-0.13, g43989, maker-scaffold02971-augustus-gene-0.15, g74333, g10304, g9859, g52860, g58709, g2269, g28316, g43425, g30710, augustus_masked-scaffold05098-abinit-gene-0.9, maker-scaffold01142-snap-gene-0.30, augustus_masked-scaffold05263-abinit-gene-0.5, g33260, augustus_masked-scaffold00107-abinit-gene-0.17, g315, g34907,
g21225, maker-scaffold03393-augustus-gene-0.21, maker-scaffold14625-augustus-gene-0.6, g70124, g78743, g74616, g56766, g8168, g9802, g7956, maker-scaffold00522-snap-gene-0.44, maker-scaffold00523-augustus-gene-0.26, g10979, g11521, g2389, snap_masked-scaffold07008-abinit-gene-0.8, augustus_masked-scaffold00948-abinit-gene-0.6, augustus_masked-scaffold40472-abinit-gene-0.0, g37284, g24130, g28503, maker-scaffold23902-augustus-gene-0.1, maker-scaffold00652-augustus-gene-0.35, g42472, maker-scaffold06019-augustus-gene-0.8,
maker-scaffold00293-snap-gene-0.41, maker-scaffold06835-snap-gene-0.19, g49192, g71388, g37677, g16173, augustus_masked-scaffold00955-abinit-gene-0.2, g30434, g78689, g55568, g86, maker-scaffold05335-augustus-gene-0.14, g20729, g13019, g16532, maker-scaffold10429-augustus-gene-0.7, g58380, g16715, g26049, g6792, maker-scaffold06034-snap-gene-0.21, g24666, g51361, g21594, g5781,
maker-scaffold04010-augustus-gene-0.14, maker-scaffold07596-augustus-gene-0.8, snap_masked-scaffold17706-abinit-gene-0.1, g41908, augustus_masked-scaffold01563-abinit-gene-0.1, g45149, g18344, g59736, augustus_masked-scaffold09027-abinit-gene-0.1, g5286, maker-scaffold00069-augustus-gene-0.32, snap_masked-scaffold03270-abinit-gene-0.16, g74299, g11268, g3126, g25304, g33773, g55978, g5420, augustus_masked-scaffold01417-abinit-gene-0.3, g30425, g35048, g48958, g31080, g60560,
g14623, g60420, g52961, maker-scaffold06098-augustus-gene-0.9, g45799, g19025, g47576, g17517, g7083, g6405, augustus_masked-scaffold14829-abinit-gene-0.0, maker-scaffold00145-snap-gene-0.33, maker-scaffold02224-augustus-gene-0.21, g3823, g41312, maker-scaffold12499-augustus-gene-0.12, g16379, maker-scaffold02287-snap-gene-0.32, g5448, g22542, maker-scaffold02991-snap-gene-0.30, maker-scaffold06525-augustus-gene-0.14, g3431, g11890, g48922,
g18516, g63880, maker-scaffold12683-snap-gene-0.6, maker-scaffold00234-snap-gene-1.21, maker-scaffold00069-augustus-gene-0.35, maker-scaffold05474-snap-gene-0.11, g18152, g60354, maker-scaffold00371-augustus-gene-0.25, g80214, g15060, g69486, g52381, augustus_masked-scaffold07320-abinit-gene-0.3, maker-scaffold00578-augustus-gene-1.8, maker-scaffold00194-snap-gene-0.40, g17303, g22459, g52463, g73427, g33096, maker-scaffold01460-augustus-gene-0.26, g35690, augustus_masked-scaffold01444-abinit-gene-0.9, g60321,
maker-scaffold00110-snap-gene-1.49, snap_masked-scaffold24062-abinit-gene-0.2, maker-scaffold08289-snap-gene-0.13, g47959, g53073, maker-scaffold03509-augustus-gene-0.23, maker-scaffold22601-augustus-gene-0.2, augustus_masked-scaffold13037-abinit-gene-0.1, g4315, snap_masked-scaffold00556-abinit-gene-0.18, g14816, maker-scaffold08209-augustus-gene-0.9, g50615, g23353, maker-scaffold02097-augustus-gene-0.25, g32758, snap_masked-scaffold17058-abinit-gene-0.2, g26847, maker-scaffold02064-augustus-gene-0.29, g45219, g29604, g28946, g34389, maker-scaffold02340-snap-gene-0.37, g18168,
g78400, g12766, g35700, g74697, maker-scaffold01352-augustus-gene-0.30, augustus_masked-scaffold02855-abinit-gene-0.1, maker-scaffold00048-snap-gene-1.54, maker-scaffold00014-snap-gene-1.47, g5290, g49533, maker-scaffold08326-augustus-gene-0.6, g66696, g9840, augustus_masked-scaffold02273-abinit-gene-0.7, augustus_masked-scaffold09652-abinit-gene-0.1, g7808, augustus_masked-scaffold00352-abinit-gene-1.3, augustus_masked-scaffold00427-abinit-gene-0.0, g27859, augustus_masked-scaffold19068-abinit-gene-0.2, augustus_masked-scaffold01161-abinit-gene-0.6, augustus_masked-scaffold01286-abinit-gene-0.4, maker-scaffold29682-snap-gene-0.2, g14613, maker-scaffold21081-augustus-gene-0.4,
maker-scaffold00143-augustus-gene-0.31, maker-scaffold00074-augustus-gene-0.31, g20627, g32419, g38304, snap_masked-scaffold09305-abinit-gene-0.6, g29388, g36745, maker-scaffold02167-snap-gene-0.21, g68177, g31165, augustus_masked-scaffold00661-abinit-gene-0.0, g62934, g25759, maker-scaffold10518-snap-gene-0.12, g17259, maker-scaffold04676-snap-gene-0.15, g31121, g53314, maker-scaffold10569-augustus-gene-0.6, g55659, g43291, g53316, maker-scaffold00705-augustus-gene-0.39, augustus_masked-scaffold01833-abinit-gene-0.6,
g675, maker-scaffold02303-augustus-gene-0.25, augustus_masked-scaffold03652-abinit-gene-0.4, g15275, g1500, g45667, g24215, g64466, g11892, g60988, augustus_masked-scaffold10656-abinit-gene-0.0, g51554, snap_masked-scaffold24301-abinit-gene-0.1, g21008, augustus_masked-scaffold04616-abinit-gene-0.2, maker-scaffold11511-snap-gene-0.6, g13477, g72920, maker-scaffold00473-snap-gene-0.31, g58359, g66637, g5374, g4488, maker-scaffold06632-augustus-gene-0.15, snap_masked-scaffold11533-abinit-gene-0.2,
augustus_masked-scaffold09214-abinit-gene-0.1, augustus_masked-scaffold02443-abinit-gene-0.5, augustus_masked-scaffold06109-abinit-gene-0.0, g33153, augustus_masked-scaffold12592-abinit-gene-0.0, g16141, g51689, maker-scaffold01273-snap-gene-0.34, snap_masked-scaffold00803-abinit-gene-0.26, g3053, g44007, g26366, maker-scaffold07835-snap-gene-0.14, maker-scaffold02862-augustus-gene-0.22, g8504, g35973, g31725, maker-scaffold09633-augustus-gene-0.11, g67628, g55521, g50792, g41913, g28481, g21176, maker-scaffold01313-snap-gene-0.47,
g65814, maker-scaffold03527-snap-gene-0.23, augustus_masked-scaffold03654-abinit-gene-0.0, g24600, g41002, g17693, maker-scaffold03021-snap-gene-0.30, g76934, g30812, g42950, g52160, maker-scaffold06450-augustus-gene-0.16, maker-scaffold17830-augustus-gene-0.4, augustus_masked-scaffold00081-abinit-gene-1.0, g30677, maker-scaffold04298-augustus-gene-0.15, g47734, g71751, g31467, maker-scaffold21192-augustus-gene-0.4, maker-scaffold03134-snap-gene-0.14, g9908, g29212, maker-scaffold06262-snap-gene-0.16, augustus_masked-scaffold05191-abinit-gene-0.2

Regulon: maker-scaffold00227-augustus-gene-0.34 targets
